MapMan bin: Cellular respiration > oxidative phosphorylation > cytochrome c oxidase complex > accessory assembly components
Species: Physcomitrium patens
Database: MapMan bin assignment (PLAZA 5.0)
Identifier: 2.4.5.2
Parent bin: Cellular respiration > oxidative phosphorylation > cytochrome c oxidase complex
Child terms with annotated genes: Cellular respiration > oxidative phosphorylation > cytochrome c oxidase complex > accessory assembly components > component COX11 (1); Cellular respiration > oxidative phosphorylation > cytochrome c oxidase complex > accessory assembly components > component COX14 (1); Cellular respiration > oxidative phosphorylation > cytochrome c oxidase complex > accessory assembly components > component COX15 (1); Cellular respiration > oxidative phosphorylation > cytochrome c oxidase complex > accessory assembly components > component COX16 (1); Cellular respiration > oxidative phosphorylation > cytochrome c oxidase complex > accessory assembly components > component COX17 (1); Cellular respiration > oxidative phosphorylation > cytochrome c oxidase complex > accessory assembly components > membrane insertase component COX18/Oxa1 (1); Cellular respiration > oxidative phosphorylation > cytochrome c oxidase complex > accessory assembly components > component COX19 (1); Cellular respiration > oxidative phosphorylation > cytochrome c oxidase complex > accessory assembly components > component SURF1 (1); Cellular respiration > oxidative phosphorylation > cytochrome c oxidase complex > accessory assembly components > metallochaperone component HCC/SCO1 (1)

Cellular respiration > oxidative phosphorylation > cytochrome c oxidase complex > accessory assembly components > component COX11 (1):
LOC112293178

Cellular respiration > oxidative phosphorylation > cytochrome c oxidase complex > accessory assembly components > component COX14 (1):
Pp3c4_26460

Cellular respiration > oxidative phosphorylation > cytochrome c oxidase complex > accessory assembly components > component COX15 (1):
- LOC112285177 (heme A synthase COX15)

Cellular respiration > oxidative phosphorylation > cytochrome c oxidase complex > accessory assembly components > component COX16 (1):
LOC112282419

Cellular respiration > oxidative phosphorylation > cytochrome c oxidase complex > accessory assembly components > component COX17 (1):
LOC112292207

Cellular respiration > oxidative phosphorylation > cytochrome c oxidase complex > accessory assembly components > membrane insertase component COX18/Oxa1 (1):
LOC112288192

Cellular respiration > oxidative phosphorylation > cytochrome c oxidase complex > accessory assembly components > component COX19 (1):
LOC112291474

Cellular respiration > oxidative phosphorylation > cytochrome c oxidase complex > accessory assembly components > component SURF1 (1):
LOC112282365

Cellular respiration > oxidative phosphorylation > cytochrome c oxidase complex > accessory assembly components > metallochaperone component HCC/SCO1 (1):
LOC112282108
